EMBL GEMs Lysinibacillus sinduriensis BLB 1 JCM 15800: TCA cycle
Organism: Lysinibacillus sinduriensis BLB 1 JCM 15800
4 reactions and 4 genes.
The model file names no subsystems; reactions are grouped by the subsystem or pathway that their identifiers have in BiGG, VMH, KEGG or MetaCyc, so a group may be only a fragment of its pathway.

reaction | equation | compartment | EC | gene rule | PMID
OOR3r: 2-oxoglutarate synthase (rev) | 2-Oxoglutarate + CoA + H+ + Oxidized ferredoxin -> CO2 + Succinyl-CoA + Reduced ferredoxin | cytosol | 1.2.7.3 | WP_036203286.1 and WP_036203289.1 | -
PC: Pyruvate carboxylase | ATP + Bicarbonate + Pyruvate -> ADP + H+ + Oxaloacetate + Phosphate | cytosol | 6.4.1.1 | WP_036202655.1 | -
PDHcr: Pyruvate dehydrogenase (dihydrolipoamide dehydrogenase) reversible | NAD+ + Dihydrolipoamide -> H+ + NADH + Lipoamide | cytosol | 1.8.1.4 | WP_036202597.1 | -
AKGDa: Oxoglutarate dehydrogenase (lipoamide) | 2-Oxoglutarate + H+ + Lipoamide <-> CO2 + S Succinyldihydrolipoamide | cytosol | 1.2.4.2 | - | -